Alpha-ribazole biosynthesis in [Clostridium] methylpentosum DSM 5476

Class: Nucleoside biosynthesis. Proteins placed by automatic annotation (unreviewed entries).

Sub-pathway: alpha-ribazole from 5,6-dimethylbenzimidazole
Step 1 of 2: nicotinate-nucleotide--dimethylbenzimidazole phosphoribosyltransferase (EC 2.4.2.21). Genes: cobT (CLOSTMETH_00878, C0EAM1)
  5,6-dimethylbenzimidazole + nicotinate beta-D-ribonucleotide = alpha-ribazole 5'-phosphate + nicotinate + H(+) [RHEA:11196]
